# Vesicle trafficking > post-Golgi trafficking > clathrin coated vesicle (CCV) machinery > AP-5 cargo adaptor complex

Organism: Fragaria vesca
Source: MapMan bin assignment (PLAZA 5.0)

Vesicle trafficking > post-Golgi trafficking > clathrin coated vesicle (CCV) machinery > AP-5 cargo adaptor complex > large subunit zeta (AP5Z) (1):
FvH4_4g07170

Vesicle trafficking > post-Golgi trafficking > clathrin coated vesicle (CCV) machinery > AP-5 cargo adaptor complex > large subunit beta (AP5B) (1):
- FvH4_7g19060

Vesicle trafficking > post-Golgi trafficking > clathrin coated vesicle (CCV) machinery > AP-5 cargo adaptor complex > medium subunit mu (AP5M) (1):
- FvH4_4g14000

Identifier: 22.3.1.6
Parent bin: Vesicle trafficking > post-Golgi trafficking > clathrin coated vesicle (CCV) machinery
Child terms with annotated genes: Vesicle trafficking > post-Golgi trafficking > clathrin coated vesicle (CCV) machinery > AP-5 cargo adaptor complex > large subunit zeta (AP5Z) (1); Vesicle trafficking > post-Golgi trafficking > clathrin coated vesicle (CCV) machinery > AP-5 cargo adaptor complex > large subunit beta (AP5B) (1); Vesicle trafficking > post-Golgi trafficking > clathrin coated vesicle (CCV) machinery > AP-5 cargo adaptor complex > medium subunit mu (AP5M) (1)
